IMP biosynthesis via salvage pathway in Agathobacter rectalis ATCC 33656

Class: Purine metabolism. Proteins placed by automatic annotation (unreviewed entries).

Sub-pathway: IMP from hypoxanthine
Step 1 of 1: hypoxanthine phosphoribosyltransferase (EC 2.4.2.8). Genes: EUBREC_0534 (C4ZC35)
  IMP + diphosphate = hypoxanthine + 5-phospho-alpha-D-ribose 1-diphosphate [RHEA:17973]
  GMP + diphosphate = guanine + 5-phospho-alpha-D-ribose 1-diphosphate [RHEA:25424]
